Ubiquinone biosynthesis in Paraglaciecola polaris LMG 21857

Class: Cofactor biosynthesis. Proteins placed by automatic annotation (unreviewed entries).

Member: 4-hydroxybenzoate polyprenyltransferase (EC 2.5.1.39). Genes: ubiA (GPLA_4736, K7AJT2)
  all-trans-octaprenyl diphosphate + 4-hydroxybenzoate = 4-hydroxy-3-(all-trans-octaprenyl)benzoate + diphosphate [RHEA:27782]
Member: 2-methoxy-6-polyprenyl-1,4-benzoquinol methylase (EC 2.1.1.201); demethylmenaquinone methyltransferase (EC 2.1.1.163). Genes: ubiE (GPLA_2062, K6ZRN4)
  a 2-methoxy-6-(all-trans-polyprenyl)benzene-1,4-diol + S-adenosyl-L-methionine = a 5-methoxy-2-methyl-3-(all-trans-polyprenyl)benzene-1,4-diol + S-adenosyl-L-homocysteine + H(+) [RHEA:28286]
  a 2-demethylmenaquinol + S-adenosyl-L-methionine = a menaquinol + S-adenosyl-L-homocysteine + H(+) [RHEA:42640]
Member: 3-demethylubiquinol 3-O-methyltransferase (EC 2.1.1.64); 2-polyprenyl-6-hydroxyphenol methylase (EC 2.1.1.222). Genes: ubiG (GPLA_3439, K7A047)
  a 3-demethylubiquinol + S-adenosyl-L-methionine = a ubiquinol + S-adenosyl-L-homocysteine + H(+) [RHEA:44380]
  a 3-(all-trans-polyprenyl)benzene-1,2-diol + S-adenosyl-L-methionine = a 2-methoxy-6-(all-trans-polyprenyl)phenol + S-adenosyl-L-homocysteine + H(+) [RHEA:31411]
Other members. Genes: visC (GPLA_1300, K6YHK3), ubiJ (GPLA_2061, K6ZA07), ubiK (GPLA_4738, K6ZZH1), ubiB (GPLA_2060, K7AC87), ubiF (GPLA_3805, K7AHG7)
